Bacterial secretion system - Telluria mixta
KEGG pathway tmj03070
Organism: Telluria mixta (Prokaryotes > Bacteria > Betaproteobacteria > Telluria)
Projected from a reference pathway through KEGG orthologs, so not all of it need apply to this organism.
Class: Environmental Information Processing > Membrane transport

## Genes
  P0M04_11490: TolC family outer membrane protein [K12340]
  P0M04_05530: HlyD family type I secretion periplasmic adaptor subunit [K11003]
  P0M04_09170: HlyD family efflux transporter periplasmic adaptor subunit [K11003]
  P0M04_05535: peptidase domain-containing ABC transporter [K11004]
  P0M04_09085: peptidase domain-containing ABC transporter [K11004]
  P0M04_00260: secretin N-terminal domain-containing protein [K02453]
  gspD (P0M04_07885): type II secretion system secretin GspD [K02453]
  P0M04_07870: type II secretion system protein N [K02452]
  P0M04_00290: type II secretion system F family protein [K02455]
  gspF (P0M04_07875): type II secretion system inner membrane protein GspF [K02455]
  P0M04_00250: type II secretion system protein [K02456]
  P0M04_00255: type II secretion system protein [K02456]
  gspG (P0M04_00295): type II secretion system major pseudopilin GspG [K02456]
  gspG (P0M04_07925): type II secretion system major pseudopilin GspG [K02456]
  P0M04_07920: GspH/FimT family pseudopilin [K02457]
  gspI (P0M04_07915): type II secretion system minor pseudopilin GspI [K02458]
  P0M04_07910: prepilin-type N-terminal cleavage/methylation domain-containing protein [K02459]
  gspK (P0M04_07905): type II secretion system minor pseudopilin GspK [K02460]
  gspL (P0M04_07900): type II secretion system protein GspL [K02461]
  P0M04_07895: type II secretion system protein M [K02462]
  P0M04_00285: GspE/PulE family protein [K02454; EC 7.4.2.8]
  gspE (P0M04_07880): type II secretion system ATPase GspE [K02454; EC 7.4.2.8]
  P0M04_14640: GspE/PulE family protein [K02454; EC 7.4.2.8]
  secD (P0M04_10900): protein translocase subunit SecD [K03072]
  secF (P0M04_10905): protein translocase subunit SecF [K03074]
  secE (P0M04_07565): preprotein translocase subunit SecE [K03073]
  secG (P0M04_18110): preprotein translocase subunit SecG [K03075]
  secY (P0M04_07050): preprotein translocase subunit SecY [K03076]
  yajC (P0M04_10895): preprotein translocase subunit YajC [K03210]
  yidC (P0M04_10435): membrane protein insertase YidC [K03217]
  ftsY (P0M04_03500): signal recognition particle-docking protein FtsY [K03110]
  secB (P0M04_07960): protein-export chaperone SecB [K03071]
  ffh (P0M04_12705): signal recognition particle protein [K03106; EC 3.6.5.4]
  tatA (P0M04_09915): Sec-independent protein translocase subunit TatA [K03116]
  tatB (P0M04_09920): Sec-independent protein translocase protein TatB [K03117]
  tatC (P0M04_09925): twin-arginine translocase subunit TatC [K03118]
  P0M04_03770: type VI secretion system Vgr family protein [K11904]
  tssI (P0M04_06225): type VI secretion system tip protein TssI/VgrG [K11904]
  P0M04_09505: type VI secretion system tip protein VgrG [K11904]
  P0M04_22395: DUF2345 domain-containing protein [K11904]
  P0M04_27680: type VI secretion system Vgr family protein [K11904]
  tssI (P0M04_28855): type VI secretion system tip protein TssI/VgrG [K11904]
  P0M04_06270: type VI secretion system tube protein Hcp [K11903]
  P0M04_29680: type VI secretion system tube protein Hcp [K11903]
  P0M04_30895: type VI secretion system tube protein Hcp [K11903]
  tssJ (P0M04_30920): type VI secretion system lipoprotein TssJ [K11906]
  tssM (P0M04_06190): type VI secretion system membrane subunit TssM [K11891]
  tssM (P0M04_29620): type VI secretion system membrane subunit TssM [K11891]
  tssM (P0M04_30950): type VI secretion system membrane subunit TssM [K11891]
  P0M04_06195: DotU family type VI secretion system protein [K11892]
  icmH (P0M04_29705): type IVB secretion system protein IcmH/DotU [K11892]
  icmH (P0M04_30930): type IVB secretion system protein IcmH/DotU [K11892]
  tssH (P0M04_06245): type VI secretion system ATPase TssH [K11907]
  tssH (P0M04_29660): type VI secretion system ATPase TssH [K11907]
  tssH (P0M04_30885): type VI secretion system ATPase TssH [K11907]
  tagH (P0M04_06205): type VI secretion system-associated FHA domain protein TagH
